Phospholipid metabolism in Murinocardiopsis flavida

Class: Lipid metabolism. Proteins placed by automatic annotation (unreviewed entries).

Member: phosphate acyltransferase (EC 2.3.1.274). Genes: plsX (CLV63_105283, A0A2P8DN34)
  a fatty acyl-[ACP] + phosphate = an acyl phosphate + holo-[ACP] [RHEA:42292]
Other members. Genes: CLV63_101483 (A0A2P8DUY8)
